Clusters of the STRING functional association network
Organism: Daphnia magna

Mixed, incl. Establishment of Golgi localization, and Cytoskeletal motor regulator activity: APZ42_026444, APZ42_028532, APZ42_033871, APZ42_027666, APZ42_017757
Mixed, incl. Peptidyl-threonine phosphorylation, and Peptidyl-prolyl cis-trans isomerase, PpiC-type: EOG090X060Z, APZ42_020352, EOG090X0LQS, APZ42_011718, APZ42_030751, APZ42_026325, APZ42_002058, APZ42_001723, APZ42_001129, APZ42_029515, APZ42_029522, APZ42_028647, APZ42_023017, APZ42_022148, APZ42_020709, APZ42_019733, APZ42_018805, APZ42_016809
Mixed, incl. Peptidyl-prolyl cis-trans isomerase, PpiC-type, and Dual specificity tyrosine-phosphorylation-regulated kinase: APZ42_020352, EOG090X0LQS, APZ42_011718, APZ42_026325, APZ42_001723, APZ42_001129, APZ42_029515, APZ42_029522, APZ42_028647, APZ42_020709, APZ42_019733, APZ42_018805, APZ42_016809
Mixed, incl. Peptidyl-prolyl cis-trans isomerase, PpiC-type, and GEX1/Brambleberry: EOG090X0LQS, APZ42_001723, APZ42_029515, APZ42_029522, APZ42_019733, APZ42_018805, APZ42_016809
Mixed, incl. Regulation of TP53 Degradation, and Dual specificity tyrosine-phosphorylation-regulated kinase: APZ42_020352, APZ42_011718, APZ42_026325, APZ42_001129, APZ42_028647, APZ42_020709
Mixed, incl. Myoblast differentiation, and Positive regulation of feeding behavior: EOG090X060Z, APZ42_030751, APZ42_002058, APZ42_023017, APZ42_022148
Intraciliary transport particle, and Glucose-methanol-choline oxidoreductase: APZ42_028631, APZ42_016397, APZ42_025752, APZ42_017114, APZ42_017811, APZ42_022005, APZ42_016399, APZ42_030684, APZ42_017388, APZ42_026787, APZ42_006418, APZ42_004033, APZ42_021135, APZ42_019267, APZ42_019005, APZ42_018441, APZ42_006042, APZ42_028589, APZ42_027681, APZ42_015837, APZ42_013633, APZ42_013359, APZ42_012429, APZ42_011910, APZ42_011902, APZ42_009819, APZ42_008931, APZ42_008780, APZ42_008259, APZ42_007180, APZ42_006041, APZ42_004348, APZ42_004032, APZ42_000972, APZ42_000902, APZ42_034402, APZ42_033693, APZ42_033260, APZ42_032616, APZ42_032741, APZ42_031406, APZ42_029595, APZ42_028596, APZ42_028563, APZ42_028656, APZ42_028711, APZ42_028696, APZ42_028707, APZ42_028693, APZ42_027669, APZ42_025887, APZ42_024053, APZ42_022282, APZ42_022511, APZ42_022007, APZ42_021095, APZ42_021177, APZ42_017886, APZ42_017738, APZ42_016394
Intraciliary transport particle, and Glucose-methanol-choline oxidoreductase: APZ42_028631, APZ42_025752, APZ42_017114, APZ42_017811, APZ42_022005, APZ42_030684, APZ42_017388, APZ42_026787, APZ42_006418, APZ42_004033, APZ42_021135, APZ42_019267, APZ42_018441, APZ42_006042, APZ42_028589, APZ42_027681, APZ42_015837, APZ42_013633, APZ42_013359, APZ42_011902, APZ42_009819, APZ42_008931, APZ42_008780, APZ42_008259, APZ42_007180, APZ42_006041, APZ42_004348, APZ42_004032, APZ42_000972, APZ42_000902, APZ42_034402, APZ42_033693, APZ42_033260, APZ42_032616, APZ42_032741, APZ42_031406, APZ42_029595, APZ42_028596, APZ42_028563, APZ42_028656, APZ42_028711, APZ42_028696, APZ42_028707, APZ42_028693, APZ42_027669, APZ42_025887, APZ42_024053, APZ42_022282, APZ42_022511, APZ42_021095, APZ42_017886, APZ42_017738
Intraciliary transport particle, and Glucose-methanol-choline oxidoreductase: APZ42_028631, APZ42_017114, APZ42_017811, APZ42_022005, APZ42_030684, APZ42_017388, APZ42_026787, APZ42_006418, APZ42_004033, APZ42_021135, APZ42_019267, APZ42_018441, APZ42_006042, APZ42_028589, APZ42_027681, APZ42_015837, APZ42_013633, APZ42_013359, APZ42_011902, APZ42_009819, APZ42_008931, APZ42_008259, APZ42_007180, APZ42_006041, APZ42_004348, APZ42_004032, APZ42_000972, APZ42_000902, APZ42_034402, APZ42_033693, APZ42_033260, APZ42_032616, APZ42_032741, APZ42_029595, APZ42_028596, APZ42_028563, APZ42_028656, APZ42_028711, APZ42_028707, APZ42_028693, APZ42_027669, APZ42_025887, APZ42_024053, APZ42_022282, APZ42_022511, APZ42_017886, APZ42_017738
Intraciliary transport particle, and Glucose-methanol-choline oxidoreductase: APZ42_028631, APZ42_017811, APZ42_022005, APZ42_030684, APZ42_017388, APZ42_026787, APZ42_006418, APZ42_004033, APZ42_021135, APZ42_019267, APZ42_018441, APZ42_028589, APZ42_027681, APZ42_015837, APZ42_013633, APZ42_011902, APZ42_009819, APZ42_008931, APZ42_008259, APZ42_007180, APZ42_006041, APZ42_004032, APZ42_000972, APZ42_000902, APZ42_034402, APZ42_033260, APZ42_032616, APZ42_032741, APZ42_029595, APZ42_028596, APZ42_028563, APZ42_028656, APZ42_028711, APZ42_028707, APZ42_028693, APZ42_027669, APZ42_025887, APZ42_024053, APZ42_022282, APZ42_022511, APZ42_017886, APZ42_017738
Intraciliary transport particle, and Glucose-methanol-choline oxidoreductase: APZ42_017811, APZ42_030684, APZ42_017388, APZ42_026787, APZ42_006418, APZ42_004033, APZ42_019267, APZ42_018441, APZ42_028589, APZ42_027681, APZ42_015837, APZ42_013633, APZ42_011902, APZ42_008931, APZ42_008259, APZ42_007180, APZ42_006041, APZ42_004032, APZ42_000972, APZ42_000902, APZ42_034402, APZ42_033260, APZ42_032616, APZ42_032741, APZ42_029595, APZ42_028596, APZ42_028563, APZ42_028656, APZ42_028711, APZ42_028707, APZ42_028693, APZ42_027669, APZ42_024053, APZ42_022282, APZ42_022511, APZ42_017886, APZ42_017738
Intraciliary transport particle, and Anterograde axonal transport: APZ42_017811, APZ42_030684, APZ42_017388, APZ42_026787, APZ42_006418, APZ42_004033, APZ42_019267, APZ42_018441, APZ42_027681, APZ42_015837, APZ42_013633, APZ42_011902, APZ42_008931, APZ42_008259, APZ42_007180, APZ42_004032, APZ42_000972, APZ42_000902, APZ42_034402, APZ42_033260, APZ42_032616, APZ42_032741, APZ42_029595, APZ42_028563, APZ42_028656, APZ42_028693, APZ42_027669, APZ42_024053, APZ42_022282, APZ42_022511, APZ42_017886, APZ42_017738
Intraciliary transport particle: APZ42_017811, APZ42_030684, APZ42_017388, APZ42_026787, APZ42_004033, APZ42_019267, APZ42_027681, APZ42_015837, APZ42_013633, APZ42_011902, APZ42_008931, APZ42_007180, APZ42_004032, APZ42_000972, APZ42_034402, APZ42_033260, APZ42_032616, APZ42_032741, APZ42_029595, APZ42_028563, APZ42_028656, APZ42_027669, APZ42_024053, APZ42_022282, APZ42_022511, APZ42_017886, APZ42_017738
Intraciliary transport particle: APZ42_017811, APZ42_030684, APZ42_017388, APZ42_026787, APZ42_019267, APZ42_027681, APZ42_013633, APZ42_008931, APZ42_004032, APZ42_000972, APZ42_034402, APZ42_033260, APZ42_032616, APZ42_029595, APZ42_028563, APZ42_028656, APZ42_027669, APZ42_024053, APZ42_022282, APZ42_022511, APZ42_017886, APZ42_017738
Intraciliary transport particle B: APZ42_017811, APZ42_030684, APZ42_026787, APZ42_019267, APZ42_027681, APZ42_004032, APZ42_000972, APZ42_034402, APZ42_032616, APZ42_028563, APZ42_028656, APZ42_027669, APZ42_022282, APZ42_017886, APZ42_017738
Intraciliary transport particle B: APZ42_017811, APZ42_030684, APZ42_026787, APZ42_019267, APZ42_034402, APZ42_028563, APZ42_028656, APZ42_022282, APZ42_017886, APZ42_017738
Intraciliary transport particle B: APZ42_017811, APZ42_026787, APZ42_019267, APZ42_034402, APZ42_022282
Intraciliary transport particle A: APZ42_017388, APZ42_013633, APZ42_029595, APZ42_024053, APZ42_022511
Glucose-6-phosphatase, and GMC oxidoreductase: APZ42_016397, APZ42_016399, APZ42_022007, APZ42_021177, APZ42_016394
Mixed, incl. Acid phosphatase activity, and Positive regulation of cell growth: APZ42_022985, APZ42_029539, APZ42_032150, APZ42_025457, APZ42_021682, APZ42_027259, APZ42_030274, APZ42_021784, APZ42_024808, APZ42_026322, APZ42_032145, APZ42_029775, APZ42_023272, APZ42_004757, APZ42_020506, APZ42_019296, APZ42_003373, APZ42_027078, APZ42_013567, APZ42_013547, APZ42_013528, APZ42_013332, APZ42_012483, APZ42_012314, APZ42_006151, APZ42_002302, APZ42_001522, APZ42_033735, APZ42_032734, APZ42_031201, APZ42_030454, APZ42_028209, APZ42_028287, APZ42_028305, APZ42_028141, APZ42_027818, APZ42_026927, APZ42_025429, APZ42_023709, APZ42_023539, APZ42_023637, APZ42_023508, APZ42_023256, APZ42_022746, APZ42_021344, APZ42_021148, APZ42_020519, APZ42_020539, APZ42_018614, APZ42_018094, APZ42_017401
Mixed, incl. Positive regulation of axon guidance, and Drug-mediated inhibition of CDK4/CDK6 activity: APZ42_025457, APZ42_021682, APZ42_027259, APZ42_030274, APZ42_024808, APZ42_026322, APZ42_020506, APZ42_019296, APZ42_027078, APZ42_013547, APZ42_013528, APZ42_013332, APZ42_012483, APZ42_033735, APZ42_032734, APZ42_028209, APZ42_028287, APZ42_028305, APZ42_028141, APZ42_027818, APZ42_023539, APZ42_023637, APZ42_023508, APZ42_023256, APZ42_022746, APZ42_021344, APZ42_020519, APZ42_020539, APZ42_018614, APZ42_018094, APZ42_017401
Mixed, incl. Positive regulation of axon guidance, and Prickle/Espinas/Testin: APZ42_025457, APZ42_021682, APZ42_027259, APZ42_024808, APZ42_026322, APZ42_020506, APZ42_013547, APZ42_013528, APZ42_033735, APZ42_032734, APZ42_028209, APZ42_028287, APZ42_027818, APZ42_023637, APZ42_023508, APZ42_022746, APZ42_020519, APZ42_020539, APZ42_018614, APZ42_018094, APZ42_017401
Positive regulation of axon guidance, and Prickle/Espinas/Testin: APZ42_024808, APZ42_026322, APZ42_020506, APZ42_013528, APZ42_028287, APZ42_027818, APZ42_023508, APZ42_022746, APZ42_020519, APZ42_020539
Prickle/Espinas/Testin, and Regulation of sarcomere organization: APZ42_024808, APZ42_026322, APZ42_028287, APZ42_023508, APZ42_022746
Mixed, incl. Tricarboxylate/iron carrier, and FIP domain: APZ42_025457, APZ42_021682, APZ42_027259, APZ42_013547, APZ42_032734, APZ42_028209, APZ42_023637, APZ42_018614, APZ42_018094, APZ42_017401
Tricarboxylate/iron carrier, and FIP domain: APZ42_025457, APZ42_021682, APZ42_013547, APZ42_032734, APZ42_017401
Drug-mediated inhibition of CDK4/CDK6 activity, and Ras association domain-containing protein 1-6: APZ42_030274, APZ42_019296, APZ42_013332, APZ42_012483, APZ42_028305, APZ42_028141, APZ42_023256, APZ42_021344
Acid phosphatase activity, and Alkaline phosphatase activity: APZ42_022985, APZ42_029539, APZ42_032150, APZ42_021784, APZ42_032145, APZ42_029775, APZ42_023272, APZ42_004757, APZ42_003373, APZ42_013567, APZ42_012314, APZ42_006151, APZ42_002302, APZ42_026927, APZ42_025429, APZ42_023709, APZ42_021148
Acid phosphatase activity, and Alkaline phosphatase activity: APZ42_022985, APZ42_029539, APZ42_021784, APZ42_032145, APZ42_029775, APZ42_023272, APZ42_004757, APZ42_003373, APZ42_013567, APZ42_026927, APZ42_025429, APZ42_023709
Regulation of TNFR1 signaling, and Histone reader activity: APZ42_022056, APZ42_031573, APZ42_012988, APZ42_012629, APZ42_005620, APZ42_003369, APZ42_032342, APZ42_027863, APZ42_024062, APZ42_018747, APZ42_016304
Acid phosphatase activity, and beta-1,4-mannosyltransferase activity: APZ42_029539, APZ42_021784, APZ42_032145, APZ42_029775, APZ42_023272, APZ42_013567, APZ42_025429
Mixed, incl. Myosin II light chain binding, and Regulation of asymmetric cell division: APZ42_031573, APZ42_012988, APZ42_005620, APZ42_003369, APZ42_018747
RFX-like DNA-binding protein, and Tuberculosis: APZ42_017803, APZ42_011172, APZ42_012239, APZ42_001530, APZ42_006978, APZ42_014459, APZ42_010848, APZ42_030386, APZ42_030383, APZ42_025857, APZ42_020793
RFX-like DNA-binding protein, and Tuberculosis: APZ42_017803, APZ42_011172, APZ42_001530, APZ42_030386, APZ42_030383
Mixed, incl. Leucine-rich repeat, typical subtype, and G-protein-coupled receptor proteolytic site domain: APZ42_016914, APZ42_012478, APZ42_010862, APZ42_018629, APZ42_018630, APZ42_010902, APZ42_017273, APZ42_012248, APZ42_034558, APZ42_025277, APZ42_023166, APZ42_029285, APZ42_022892, APZ42_020865, APZ42_019570, APZ42_019269, APZ42_011676, APZ42_027528, APZ42_026158, APZ42_015752, APZ42_015119, APZ42_014344, APZ42_013014, APZ42_012141, APZ42_012018, APZ42_011736, APZ42_009023, APZ42_007576, APZ42_006551, APZ42_004172, APZ42_002938, APZ42_033701, APZ42_032465, APZ42_032512, APZ42_032688, APZ42_032190, APZ42_031779, APZ42_030746, APZ42_028985, APZ42_027297, APZ42_027294, APZ42_026820, APZ42_024387, APZ42_023352, APZ42_021854, APZ42_020510, APZ42_019485, APZ42_019295, APZ42_019067
Mixed, incl. Leucine-rich repeat, typical subtype, and G-protein-coupled receptor proteolytic site domain: APZ42_016914, APZ42_012478, APZ42_010862, APZ42_018629, APZ42_018630, APZ42_010902, APZ42_034558, APZ42_025277, APZ42_023166, APZ42_029285, APZ42_022892, APZ42_020865, APZ42_019570, APZ42_027528, APZ42_026158, APZ42_015752, APZ42_014344, APZ42_012141, APZ42_012018, APZ42_011736, APZ42_006551, APZ42_004172, APZ42_002938, APZ42_033701, APZ42_032465, APZ42_032512, APZ42_032688, APZ42_032190, APZ42_031779, APZ42_030746, APZ42_028985, APZ42_027297, APZ42_027294, APZ42_026820, APZ42_024387, APZ42_021854, APZ42_020510, APZ42_019485, APZ42_019067
G-protein-coupled receptor proteolytic site domain, and Leucine-rich repeat, typical subtype: APZ42_016914, APZ42_012478, APZ42_010862, APZ42_022892, APZ42_020865, APZ42_019570, APZ42_027528, APZ42_015752, APZ42_012018, APZ42_006551, APZ42_004172, APZ42_032465, APZ42_032512, APZ42_032688, APZ42_032190, APZ42_031779, APZ42_030746, APZ42_028985, APZ42_027297, APZ42_027294, APZ42_026820, APZ42_024387
Mixed, incl. G-protein-coupled receptor proteolytic site domain, and Tox-GHH domain: APZ42_016914, APZ42_022892, APZ42_019570, APZ42_015752, APZ42_012018, APZ42_006551, APZ42_004172, APZ42_032465, APZ42_032512, APZ42_032688, APZ42_032190, APZ42_031779, APZ42_030746, APZ42_027297, APZ42_027294, APZ42_026820
Mixed, incl. G-protein-coupled receptor proteolytic site domain, and Tox-GHH domain: APZ42_016914, APZ42_019570, APZ42_012018, APZ42_006551, APZ42_032465, APZ42_032512, APZ42_032688, APZ42_032190, APZ42_030746, APZ42_027297, APZ42_027294
Tox-GHH domain, and G-protein-coupled receptor proteolytic site domain: APZ42_016914, APZ42_019570, APZ42_032688, APZ42_030746, APZ42_027297, APZ42_027294
